One subsystem of Gut microbiome atlas model msp_0523, a genome-scale metabolic model of unclassified Alistipes (metagenomic species pangenome msp_0523): 3 reactions.
The model file names no subsystems; reactions are grouped by the subsystem or pathway that their identifiers have in BiGG, VMH, KEGG or MetaCyc, so a group may be only a fragment of its pathway.

1. 4-Hydroxybenzoate carboxy-lyase, EC 4.1.1.61
   H+ + 4-Hydroxybenzoate => CO2 + Phenol  (cytosol)

2. Benzoyl phosphate phosphohydrolase, EC 3.6.1.7
   H2O + Benzoyl phosphate => Phosphate + 2 H+ + Benzoate  (cytosol)

3. Nitrile aminohydrolase, EC 3.5.5.1
   2 H2O + Cyanobenzene <=> NH3 + Benzoate  (cytosol)

Subsystem: Aminobenzoate degradation